A KEGG organism pathway
Organism: Blautia hydrogenotrophica (Prokaryotes > Bacteria > Clostridia > Blautia)
Genes are placed on KEGG's reference pathway by orthology. The organism may not use every step.

[Genes]
- sigA (BLHYD_23520): RNA polymerase sigma factor SigA [K03086]
- fliA (BLHYD_33320): RNA polymerase sigma factor FliA [K03086]
- BLHYD_28490: hypothetical protein [K03092]

Name of this pathway: Flagellar assembly - Blautia hydrogenotrophica
KEGG pathway bhv02040
Class: Cellular Processes > Cell motility
